MapMan bin: Protein homeostasis > ubiquitin-proteasome system > ubiquitin-fold protein conjugation > Cullin-based ubiquitylation complexes > SKP1-CUL1-FBX (SCF) E3 ubiquitin ligase complexes > UBQ-E2-recruiting component RBX1
Species: Asparagus officinalis
Database: MapMan bin assignment (PLAZA 5.0)
Identifier: 19.2.2.8.1.3
Parent bin: Protein homeostasis > ubiquitin-proteasome system > ubiquitin-fold protein conjugation > Cullin-based ubiquitylation complexes > SKP1-CUL1-FBX (SCF) E3 ubiquitin ligase complexes

Genes assigned to this bin (1):
- evm.TU.AsparagusV1_06.624.V1.1
